RNA processing > RNA 3'-end processing > mRNA polyadenylation > Cleavage and Polyadenylation Specificity Factor (CPSF) complex > component CPSF100/Ydh1
Durio zibethinus, MapMan bin assignment (PLAZA 5.0)

Identifier: 16.3.1.2.2
Parent bin: RNA processing > RNA 3'-end processing > mRNA polyadenylation > Cleavage and Polyadenylation Specificity Factor (CPSF) complex

Genes assigned to this bin (2):
- Duzib084G0847
- Duzib205G0713
